Cell division > cell cycle organisation > cell cycle control > CYCLIN regulatory protein activities > regulatory protein (CYCL)
Physcomitrium patens, MapMan bin assignment (MapMan store resource 542)

Identifier: 13.2.1.1.8
Parent bin: Cell division > cell cycle organisation > cell cycle control > CYCLIN regulatory protein activities

Genes assigned to this bin (2):
- pp3c9_26180v3.1
- pp3c15_25980v3.1
